Protein homeostasis > ubiquitin-proteasome system > 26S proteasome > 19S regulatory particle > non-ATPase components > regulatory component RPN6
Brachypodium distachyon, MapMan bin assignment (PLAZA 5.0)

Identifier: 19.2.5.2.2.5
Parent bin: Protein homeostasis > ubiquitin-proteasome system > 26S proteasome > 19S regulatory particle > non-ATPase components

Genes assigned to this bin (2):
- LOC100826401 (26S proteasome non-ATPase regulatory subunit 11 homolog)
- LOC100826582 (26S proteasome non-ATPase regulatory subunit 11 homolog)
